Organism: Phasianus colchicus. Proteins placed by automatic annotation (unreviewed entries).

Sub-pathway: succinyl-CoA from propanoyl-CoA
Step 1 of 3: propionyl-CoA carboxylase (EC 6.4.1.3). Genes: PCCA (A0A669QXX5)
  propanoyl-CoA + hydrogencarbonate + ATP = (S)-methylmalonyl-CoA + ADP + phosphate + H(+) [RHEA:23720]
  butanoyl-CoA + hydrogencarbonate + ATP = (2S)-ethylmalonyl-CoA + ADP + phosphate + H(+) [RHEA:59520]

Pathway: propanoyl-CoA degradation (metabolic intermediate metabolism) in Phasianus colchicus.
